D-ribose degradation in Companilactobacillus versmoldensis DSM 14857 = KCTC 3814

Class: Carbohydrate metabolism. Proteins placed by automatic annotation (unreviewed entries).

Sub-pathway: D-ribose 5-phosphate from beta-D-ribopyranose
Step 1 of 2: D-ribose pyranase (EC 5.4.99.62). Genes: rbsD (FC27_GL000790, A0A0R1SIQ5)
  beta-D-ribopyranose = beta-D-ribofuranose [RHEA:25432]
Step 2 of 2: ribokinase (EC 2.7.1.15). Genes: rbsK (FC27_GL000791, A0A0R1S9D2)
  D-ribose + ATP = D-ribose 5-phosphate + ADP + H(+) [RHEA:13697]
